Pathway: Valine, leucine and isoleucine biosynthesis - Methylomonas stagni
KEGG pathway msta00290
Organism: Methylomonas stagni (Prokaryotes > Bacteria > other Gammaproteobacteria > Methylomonas)
Derived from the reference map by orthology, which does not show that the pathway is active here.
Only part of this genome's gene assignments is listed here.
Class: Metabolism > Amino acid metabolism

Reactions
  L-Threonine => 2-Oxobutanoate. L-Threonine <=> 2-Oxobutanoate + Ammonia (R00996, EC 4.3.1.19). Catalysed by threonine dehydratase: ilvA (ACP4CD_02480).

Modules complete in this genome
  Isoleucine biosynthesis, threonine => 2-oxobutanoate => isoleucine (M00570)
